LPS lipid A biosynthesis in Pacificibacter maritimus

Class: Bacterial outer membrane biogenesis. Proteins placed by automatic annotation (unreviewed entries).

Member: glucosamine-1-phosphate N-acetyltransferase (EC 2.3.1.157); UDP-N-acetylglucosamine diphosphorylase (EC 2.7.7.23). Genes: glmU (EDD53_0194, A0A3N4UU42)
  alpha-D-glucosamine 1-phosphate + acetyl-CoA = N-acetyl-alpha-D-glucosamine 1-phosphate + CoA + H(+) [RHEA:13725]
  N-acetyl-alpha-D-glucosamine 1-phosphate + UTP + H(+) = UDP-N-acetyl-alpha-D-glucosamine + diphosphate [RHEA:13509]
Member: UDP-3-O-(3-hydroxymyristoyl)glucosamine N-acyltransferase (EC 2.3.1.191). Genes: lpxD (EDD53_0567, A0A3N4UN49)
  a UDP-3-O-[(3R)-3-hydroxyacyl]-alpha-D-glucosamine + a (3R)-hydroxyacyl-[ACP] = a UDP-2-N,3-O-bis[(3R)-3-hydroxyacyl]-alpha-D-glucosamine + holo-[ACP] + H(+) [RHEA:53836]
